A KEGG organism pathway
Organism: Tunturiibacter empetritectus (Prokaryotes > Bacteria > Acidobacteriota > Tunturiibacter)
Projected from a reference pathway through KEGG orthologs, so not all of it need apply to this organism.
Only part of this genome's gene assignments is listed here.

Reactions:
* L-2-Aminoadipate 6-semialdehyde <=> L-2-Aminoadipate (R13037). Catalysed by L-aminoadipate-semialdehyde dehydrogenase: RBB75_08695.
* Enzyme N6-(dihydrolipoyl)lysine => Enzyme N6-(lipoyl)lysine. Enzyme N6-(dihydrolipoyl)lysine + NAD+ <=> Enzyme N6-(lipoyl)lysine + NADH + H+ (R07618, EC 1.8.1.4). Catalysed by dihydrolipoyl dehydrogenase: lpdA (RBB75_07550).

The pathway described above: Lysine degradation - Tunturiibacter empetritectus
KEGG pathway temp00310
Class: Metabolism > Amino acid metabolism
